Prephenate biosynthesis in Neisseria iguanae

Class: Metabolic intermediate biosynthesis. Proteins placed by automatic annotation (unreviewed entries).

Sub-pathway: prephenate from chorismate
Step 1 of 1: chorismate mutase (EC 5.4.99.5); prephenate dehydratase (EC 4.2.1.51). Genes: C7N83_00095 (A0A2P7U3E5)
  chorismate = prephenate [RHEA:13897]
  prephenate + H(+) = 3-phenylpyruvate + CO2 + H2O [RHEA:21648]
